D-Amino acid metabolism - Brevundimonas naejangsanensis
KEGG pathway bne00470
Organism: Brevundimonas naejangsanensis (Prokaryotes > Bacteria > Alphaproteobacteria > Brevundimonas)
Derived from the reference map by orthology, which does not show that the pathway is active here.
Class: Metabolism > Metabolism of other amino acids

Hydroxyproline degradation, trans-4-hydroxy-L-proline => 2-oxoglutarate (module M00948, partly present):
1) Hydroxyproline <=> cis-4-Hydroxy-D-proline (R03296, EC 5.1.1.8). Catalysed by 4-hydroxyproline epimerase: DA69_11450.
2) cis-4-Hydroxy-D-proline => 1-Pyrroline-4-hydroxy-2-carboxylate. Reaction R11428. No gene is listed for this step.
3) 1-Pyrroline-4-hydroxy-2-carboxylate => 2,5-Dioxopentanoate. 1-Pyrroline-4-hydroxy-2-carboxylate + H2O <=> 2,5-Dioxopentanoate + Ammonia (R02280, EC 3.5.4.22). Catalysed by 1-pyrroline-4-hydroxy-2-carboxylate deaminase: DA69_11455.
4) 2,5-Dioxopentanoate => 2-Oxoglutarate. Reaction R00264. No gene is listed for this step.

Further reactions:
- D-Ornithine <=> 5-Amino-2-oxopentanoic acid. D-Ornithine + 2-Oxo acid <=> 5-Amino-2-oxopentanoic acid + D-Amino acid (R02459, EC 2.6.1.21). Catalysed by D-alanine transaminase: DA69_05890.
- D-Arginine <=> 5-Guanidino-2-oxopentanoate. D-Arginine + 2-Oxo acid <=> 5-Guanidino-2-oxopentanoate + D-Amino acid (R02924, EC 2.6.1.21). Catalysed by D-alanine transaminase: DA69_05890.
- L-Alanine <=> D-Alanine (R00401, EC 5.1.1.1). Catalysed by alanine racemase: DA69_06845, DA69_03380.
- D-Alanine <=> Pyruvate. D-Alanine + 2-Oxoglutarate <=> Pyruvate + D-Glutamate (R01148, EC 2.6.1.21). Catalysed by D-alanine transaminase: DA69_05890.
- D-Alanine => D-Alanyl-D-alanine. ATP + 2 D-Alanine <=> ADP + Orthophosphate + D-Alanyl-D-alanine (R01150, EC 6.3.2.4). Catalysed by D-alanine-D-alanine ligase: DA69_01710.
- D-Alanine <=> Pyruvate. D-Amino acid + Pyruvate <=> 2-Oxo acid + D-Alanine (R01344, EC 2.6.1.21). Catalysed by D-alanine transaminase: DA69_05890.
- L-Aspartate <=> D-Aspartate (R00491, EC 5.1.1.13). Catalysed by aspartate racemase: DA69_00455.
- D-Glutamine => D-Glutamate. D-Glutamine + H2O <=> D-Glutamate + Ammonia (R01579, EC 3.5.1.2). Catalysed by phosphoribosylformylglycinamidine synthase subunit PurQ / glutaminase: DA69_01200.
- D-Glutamate => UDP-N-acetylmuramoyl-L-alanyl-D-glutamate. ATP + UDP-N-acetylmuramoyl-L-alanine + D-Glutamate <=> ADP + Orthophosphate + UDP-N-acetylmuramoyl-L-alanyl-D-glutamate (R02783, EC 6.3.2.9). Catalysed by UDP-N-acetylmuramoylalanine--D-glutamate ligase: murD (DA69_01620).
- N-Acetyl-D-glutamate <=> N-Acetyl-L-glutamate (R13097, EC 5.1.1.25). Catalysed by L-Ala-D/L-Glu epimerase / N-acetyl-D-glutamate racemase: DA69_04415.
- L-Glutamate <=> D-Glutamate (R00260, EC 5.1.1.3). Catalysed by glutamate racemase: DA69_12740.
- D-Phenylalanine => Phenylpyruvate. D-Phenylalanine + H2O + Quinone <=> Phenylpyruvate + Ammonia + Hydroquinone (R01374, EC 1.4.5.1). Catalysed by D-amino-acid dehydrogenase: DA69_00690.
- D-Phenylalanine <=> Phenylpyruvate. D-Phenylalanine + 2-Oxoglutarate <=> Phenylpyruvate + D-Glutamate (R01582, EC 2.6.1.21). Catalysed by D-alanine transaminase: DA69_05890.
- LL-2,6-Diaminoheptanedioate <=> meso-2,6-Diaminoheptanedioate (R02735, EC 5.1.1.7). Catalysed by diaminopimelate epimerase: DA69_11975.
- meso-2,6-Diaminoheptanedioate => L-Lysine. meso-2,6-Diaminoheptanedioate <=> L-Lysine + CO2 (R00451, EC 4.1.1.20). Catalysed by diaminopimelate decarboxylase: DA69_13590.
- D-Lysine => 6-Amino-2-oxohexanoate. D-Lysine + 2-Oxo acid <=> 6-Amino-2-oxohexanoate + D-Amino acid (R02851, EC 2.6.1.21). Catalysed by D-alanine transaminase: DA69_05890.
